MapMan bin: Lipid metabolism > glycerolipid biosynthesis > phosphatidate > plastidial phosphatidate biosynthesis > lysophosphatidate acyltransferase (ATS2)
Species: Carpinus fangiana
Database: MapMan bin assignment (PLAZA 5.0)
Identifier: 5.2.1.1.3
Parent bin: Lipid metabolism > glycerolipid biosynthesis > phosphatidate > plastidial phosphatidate biosynthesis

Genes assigned to this bin (1):
- Cfa020823
